A KEGG organism pathway
Organism: Fructilactobacillus carniphilus (Prokaryotes > Bacteria > Bacilli > Fructilactobacillus)
Derived from the reference map by orthology, which does not show that the pathway is active here.
Only part of this genome's gene assignments is listed here.

Reaction sequence 1 (genes listed for only part of it):
(1) IMP => Xanthosine 5'-phosphate. Reaction R01130.
(2) Xanthosine 5'-phosphate => GMP. ATP + Xanthosine 5'-phosphate + Ammonia <=> AMP + Diphosphate + GMP (R01230, EC 6.3.5.2). Catalysed by GMP synthase (glutamine-hydrolysing): guaA (M3M37_05795). Alternatively: ATP + Xanthosine 5'-phosphate + L-Glutamine + H2O <=> AMP + Diphosphate + GMP + L-Glutamate (R01231, EC 6.3.5.2). Catalysed by GMP synthase (glutamine-hydrolysing): guaA.
(3) GMP <=> GDP. ATP + GMP <=> ADP + GDP (R00332, EC 2.7.4.8). Catalysed by guanylate kinase: gmk (M3M37_02730).
(4) GDP <=> GTP. Reaction R00330.

Reaction sequence 2 (genes listed for only part of it):
(1) IMP => N6-(1,2-Dicarboxyethyl)-AMP. GTP + IMP + L-Aspartate <=> GDP + Orthophosphate + N6-(1,2-Dicarboxyethyl)-AMP (R01135, EC 6.3.4.4). Catalysed by adenylosuccinate synthase: M3M37_05335.
(2) N6-(1,2-Dicarboxyethyl)-AMP => AMP. N6-(1,2-Dicarboxyethyl)-AMP <=> Fumarate + AMP (R01083, EC 4.3.2.2). Catalysed by adenylosuccinate lyase: purB (M3M37_05325).
(3) AMP <=> ADP. Reaction R00127 or R00333.
(4) ADP <=> ATP. Reaction R00331.

Further reactions:
1-(5'-Phosphoribosyl)-5-amino-4-(N-succinocarboxamide)-imidazole <=> 1-(5'-Phosphoribosyl)-5-amino-4-imidazolecarboxamide. 1-(5'-Phosphoribosyl)-5-amino-4-(N-succinocarboxamide)-imidazole <=> Fumarate + 1-(5'-Phosphoribosyl)-5-amino-4-imidazolecarboxamide (R04559, EC 4.3.2.2). Catalysed by adenylosuccinate lyase: purB.
Adenosine => Inosine. Adenosine + H2O <=> Inosine + Ammonia (R01560, EC 3.5.4.4). Catalysed by adenosine deaminase: add (M3M37_00260).
Hypoxanthine => IMP. IMP + Diphosphate <=> Hypoxanthine + 5-Phospho-alpha-D-ribose 1-diphosphate (R01132, EC 2.4.2.8). Catalysed by hypoxanthine phosphoribosyltransferase: hpt (M3M37_04620).
Deoxyadenosine => Deoxyinosine. Deoxyadenosine + H2O <=> Deoxyinosine + Ammonia (R02556, EC 3.5.4.4). Catalysed by adenosine deaminase: add.
Xanthine => Xanthosine 5'-phosphate. Xanthosine 5'-phosphate + Diphosphate <=> Xanthine + 5-Phospho-alpha-D-ribose 1-diphosphate (R02142, EC 2.4.2.8). Catalysed by hypoxanthine phosphoribosyltransferase: hpt.
ADP => dADP. dADP + Thioredoxin disulfide + H2O <=> Thioredoxin + ADP (R02017, EC 1.17.4.1). Catalysed by ribonucleoside-diphosphate reductase alpha chain: nrdE (M3M37_04385).
Guanine => GMP. GMP + Diphosphate <=> Guanine + 5-Phospho-alpha-D-ribose 1-diphosphate (R01229, EC 2.4.2.8). Catalysed by hypoxanthine phosphoribosyltransferase: hpt.
GDP => dGDP. dGDP + Thioredoxin disulfide + H2O <=> GDP + Thioredoxin (R02019, EC 1.17.4.1). Catalysed by ribonucleoside-diphosphate reductase alpha chain: nrdE.
dGMP <=> dGDP. ATP + dGMP <=> ADP + dGDP (R02090, EC 2.7.4.8). Catalysed by guanylate kinase: gmk.
N6-Succino-2-amino-2'-deoxyadenylate => dZMP. N6-Succino-2-amino-2'-deoxyadenylate <=> dZMP + Fumarate (R12851, EC 4.3.2.2). Catalysed by adenylosuccinate lyase: purB.
dZMP => dZDP. dZMP + ATP <=> dZDP + ADP (R12852, EC 2.7.4.8). Catalysed by guanylate kinase: gmk.
ADP-ribose => D-Ribose 5-phosphate. ADP-ribose + H2O <=> AMP + D-Ribose 5-phosphate (R01054, EC 3.6.1.13, 3.6.1.-). Catalysed by ADP-ribose diphosphatase: M3M37_01475.

Name of this pathway: Purine metabolism - Fructilactobacillus carniphilus
KEGG pathway fcp00230
Class: Metabolism > Nucleotide metabolism
